# Microbulbifer sp. MLAF003

Carbohydrate-active enzymes of this genome, by CAZy family (locus or protein name [GenBank protein]).
Taxonomy ID: 3032582
Lineage: cellular organisms; Bacteria; Pseudomonadati; Pseudomonadota; Gammaproteobacteria; Cellvibrionales; Microbulbiferaceae; Microbulbifer; unclassified Microbulbifer
Glycoside Hydrolases (GH) in 30 proteins; GlycosylTransferases (GT) in 34 proteins; Carbohydrate Esterases (CE) in 5 proteins; Auxiliary Activitys (AA) in 1 proteins; Carbohydrate-Binding Modules (CBM) in 13 proteins

GH3 (2): P3339_09910 (NagZ) [WHI53046.1]; P3339_16720 [WHI50077.1]
GH13 (6): P3339_02480 (fragment) [WHI51719.1]; P3339_02470 [WHI51717.1]; P3339_02605 (fragment) [WHI51743.1]; P3339_02495 [WHI51722.1]; P3339_02600 (fragment) [WHI51742.1]; P3339_02485 (fragment) [WHI51720.1]
GH18 (1): P3339_18450 [WHI50401.1]
GH18+CBM5+CBM5 (1): P3339_16715 [WHI50076.1]
GH19+GH19 (1): P3339_10070 [WHI53074.1]
GH20 (1): P3339_17300 [WHI50188.1]
GH23 (5): P3339_19515 [WHI50597.1]; P3339_05910 (MltF) [WHI52318.1]; P3339_06840 (fragment) [WHI53440.1]; P3339_09850 [WHI53037.1]; P3339_01650 [WHI51563.1]
GH23+CBM50+CBM50+CBM50 (1): P3339_15125 [WHI49797.1]
GH31 (1): P3339_02500 [WHI51723.1]
GH65 (1): P3339_14410 [WHI49662.1]
GH103 (2): P3339_04545 (MltB) [WHI52086.1]; P3339_21735 [WHI50994.1]
GH178 (1): P3339_07730 [WHI53444.1]
GH191 (1): P3339_13405 [WHI49467.1]
GHnc (3): P3339_01810 [WHI51590.1]; P3339_13015 (MltG) [WHI49396.1]; P3339_04550 [WHI52087.1]
GT1 (2): P3339_16335 (fragment) [WHI53500.1]; P3339_16330 (fragment) [WHI50007.1]
GT2 (4): P3339_02075 (fragment) [WHI51638.1]; P3339_18525 [WHI50415.1]; P3339_05900 (fragment) [WHI52316.1]; P3339_18575 [WHI50424.1]
GT4 (11): P3339_07720 (fragment) [WHI52643.1]; P3339_06575 [WHI52441.1]; P3339_18570 [WHI50423.1]; P3339_13220 [WHI49434.1]; P3339_06545 [WHI52435.1]; P3339_02115 [WHI51646.1]; P3339_07715 (fragment) [WHI52642.1]; P3339_18140 [WHI50350.1]; P3339_02070 [WHI51637.1]; P3339_07445 (fragment) [WHI52592.1]; P3339_00015 [WHI51274.1]
GT4+GT2 (1): P3339_00030 (fragment) [WHI53545.1]
GT8 (2): P3339_09065 (fragment) [WHI52893.1]; P3339_09060 (fragment) [WHI52892.1]
GT19 (1): P3339_07075 (LpxB) [WHI52521.1]
GT25 (1): P3339_17865 [WHI50297.1]
GT28 (1): P3339_05530 (MurG) [WHI52252.1]
GT30 (2): P3339_02085 (fragment) [WHI51640.1]; P3339_02080 (fragment) [WHI51639.1]
GT51 (2): P3339_21890 [WHI51019.1]; P3339_20790 (MrcB) [WHI50824.1]
GT107+GT107 (1): P3339_18510 (fragment) [WHI50412.1]
GT119 (1): P3339_05525 (FtsW) [WHI52251.1]
GTnc (4): P3339_07780 (fragment) [WHI52653.1]; P3339_19345 [WHI50569.1]; P3339_18515 [WHI50413.1]; P3339_07785 (fragment) [WHI53446.1]
CE4 (2): P3339_06395 [WHI52407.1]; P3339_07630 [WHI52625.1]
CE9 (2): P3339_17335 (NagA) [WHI50195.1]; P3339_04930 (NagA) [WHI52154.1]
CE11 (1): P3339_05560 (LpxC) [WHI52258.1]
AA10+CBM5 (1): P3339_08770 [WHI52837.1]
CBM2 (2): P3339_07480 (fragment) [WHI52599.1]; P3339_07485 [WHI52600.1]
CBM5+CBM5+GH19 (1): P3339_04175 [WHI52026.1]
CBM5+GH18+CBM5 (1): P3339_17310 [WHI50190.1]
CBM13 (1): P3339_14800 [WHI49736.1]
CBM48+GH13 (1): P3339_03245 (PulA) [WHI51860.1]
CBM50 (2): P3339_22950 [WHI51218.1]; P3339_16650 [WHI53504.1]
CBM56+CBM56 (1): P3339_16745 [WHI50082.1]
CBM92 (1): P3339_11825 [WHI49178.1]